Protein modification > cysteine disulfide formation > mitochondrion > disulfide carrier protein (MIA40)
Physcomitrium patens, MapMan bin assignment (MapMan store resource 542)

Identifier: 18.12.3.2
Parent bin: Protein modification > cysteine disulfide formation > mitochondrion

Genes assigned to this bin (1):
- pp3c11_17450v3.1
